L-valine biosynthesis in Nocardioides szechwanensis

Class: Amino-acid biosynthesis. Proteins placed by automatic annotation (unreviewed entries).

Sub-pathway: L-valine from pyruvate
Step 1 of 4: acetolactate synthase (EC 2.2.1.6). Genes: SAMN05192576_0428 (A0A1G9UGC5), SAMN05192576_0429 (A0A1G9UGI7)
  2 pyruvate + H(+) = (2S)-2-acetolactate + CO2 [RHEA:25249]
Step 2 of 4: ketol-acid reductoisomerase (NADP(+)) (EC 1.1.1.86); ketol-acid reductoisomerase [NAD(P)(+)] (EC 1.1.1.383). Genes: ilvC (SAMN05192576_0430, A0A1G9UGN4)
  (2R)-2,3-dihydroxy-3-methylbutanoate + NADP(+) = (2S)-2-acetolactate + NADPH + H(+) [RHEA:22068]
  (2R,3R)-2,3-dihydroxy-3-methylpentanoate + NADP(+) = (S)-2-ethyl-2-hydroxy-3-oxobutanoate + NADPH + H(+) [RHEA:13493]
Step 3 of 4: dihydroxy-acid dehydratase (EC 4.2.1.9). Genes: ilvD (SAMN05192576_0418, A0A1G9UFA9)
  (2R)-2,3-dihydroxy-3-methylbutanoate = 3-methyl-2-oxobutanoate + H2O [RHEA:24809]
  (2R,3R)-2,3-dihydroxy-3-methylpentanoate = (S)-3-methyl-2-oxopentanoate + H2O [RHEA:27694]
Step 4 of 4: branched-chain-amino-acid transaminase (EC 2.6.1.42). Genes: SAMN05192576_0464 (A0A1G9UKT9)
  L-valine + 2-oxoglutarate = 3-methyl-2-oxobutanoate + L-glutamate [RHEA:24813]
  L-isoleucine + 2-oxoglutarate = (S)-3-methyl-2-oxopentanoate + L-glutamate [RHEA:24801]
  L-leucine + 2-oxoglutarate = 4-methyl-2-oxopentanoate + L-glutamate [RHEA:18321]
